A KEGG organism pathway
Organism: Pyramidobacter piscolens (Prokaryotes > Bacteria > Synergistota > Pyramidobacter)
Derived from the reference map by orthology, which does not show that the pathway is active here.

Reaction sequence 1
1) Carbamoyl phosphate + L-Ornithine => L-Citrulline. Carbamoyl phosphate + L-Ornithine <=> Orthophosphate + L-Citrulline (R01398, EC 2.1.3.3). Catalysed by ornithine carbamoyltransferase: arcB (CE91St28_24830).
2) L-Citrulline + L-Aspartate => N-(L-Arginino)succinate. ATP + L-Citrulline + L-Aspartate <=> AMP + Diphosphate + N-(L-Arginino)succinate (R01954, EC 6.3.4.5). Catalysed by argininosuccinate synthase: CE91St28_05320.
3) N-(L-Arginino)succinate => L-Arginine + Fumarate. N-(L-Arginino)succinate <=> Fumarate + L-Arginine (R01086, EC 4.3.2.1). Catalysed by argininosuccinate lyase: argH (CE91St28_06290).

Reaction sequence 2 (genes listed for only part of it)
1) Ammonia => L-Glutamine. ATP + L-Glutamate + Ammonia <=> ADP + Orthophosphate + L-Glutamine (R00253, EC 6.3.1.2). Catalysed by glutamine synthetase: CE91St28_04320, CE91St28_11010.
2) L-Glutamine => Carbamoyl phosphate. 2 ATP + L-Glutamine + HCO3- + H2O <=> 2 ADP + Orthophosphate + L-Glutamate + Carbamoyl phosphate (R00575, EC 6.3.5.5). Catalysed by carbamoyl-phosphate synthase large subunit: CE91St28_07810; carbamoyl-phosphate synthase small subunit: carA (CE91St28_07800).
3) Carbamoyl phosphate => L-Citrulline. Reaction R01398 (arcB), as in step 1 of reaction sequence 1.
4) L-Citrulline => N-(L-Arginino)succinate. Reaction R01954 (CE91St28_05320), as in step 2 of reaction sequence 1.
5) N-(L-Arginino)succinate => L-Arginine. Reaction R01086 (argH), as in step 3 of reaction sequence 1.
6) L-Arginine => CO2 + Ammonia. Reaction R13308. No gene is listed for this step.

Further reactions
- L-Glutamate <=> Ammonia. L-Glutamate + NAD+ + H2O <=> 2-Oxoglutarate + Ammonia + NADH + H+ (R00243, EC 1.4.1.3). Catalysed by glutamate dehydrogenase (NAD(P)+): CE91St28_16940.
- Ammonia <=> Carbamoyl phosphate. ATP + Ammonia + HCO3- <=> ADP + Carbamoyl phosphate + H2O (R00150, EC 2.7.2.2). Catalysed by carbamate kinase: CE91St28_24790.
- L-Glutamate <=> Ammonia. L-Glutamate + NADP+ + H2O <=> 2-Oxoglutarate + Ammonia + NADPH + H+ (R00248, EC 1.4.1.3). Catalysed by glutamate dehydrogenase (NAD(P)+): CE91St28_16940.
- L-Glutamine => Ammonia. L-Glutamine + H2O <=> L-Glutamate + Ammonia (R00256, EC 3.5.1.2, 6.3.5.5). Catalysed by carbamoyl-phosphate synthase large subunit: CE91St28_07810; carbamoyl-phosphate synthase small subunit: carA; phosphoribosylformylglycinamidine synthase subunit PurQ / glutaminase: purQ (CE91St28_19060).
- 2-Oxoglutarate => L-Glutamate. L-Aspartate + 2-Oxoglutarate <=> Oxaloacetate + L-Glutamate (R00355, EC 2.6.1.1). Catalysed by aspartate aminotransferase: aspC (CE91St28_02350), aspB (CE91St28_04950), CE91St28_17120, CE91St28_20670, CE91St28_24430.

Name of this pathway: Arginine biosynthesis - Pyramidobacter piscolens
KEGG pathway ppio00220
Class: Metabolism > Amino acid metabolism

Modules complete in this genome
- Arginine biosynthesis, ornithine => arginine (M00844)
